A KEGG organism pathway
Organism: Paraburkholderia hospita (Prokaryotes > Bacteria > Betaproteobacteria > Paraburkholderia)
Projected from a reference pathway through KEGG orthologs, so not all of it need apply to this organism.

## Reaction sequence 1
Step 1: beta-D-Glucose 6-phosphate => D-Glucono-1,5-lactone 6-phosphate. beta-D-Glucose 6-phosphate + NADP+ <=> D-Glucono-1,5-lactone 6-phosphate + NADPH + H+ (R02736, EC 1.1.1.363, 1.1.1.49). Catalysed by glucose-6-phosphate 1-dehydrogenase: C2L64_14375, zwf (C2L64_03475), zwf (C2L64_27310). Alternatively: beta-D-Glucose 6-phosphate + NAD+ <=> D-Glucono-1,5-lactone 6-phosphate + NADH + H+ (R10907, EC 1.1.1.363). Catalysed by glucose-6-phosphate 1-dehydrogenase: C2L64_14375, zwf.
Step 2: D-Glucono-1,5-lactone 6-phosphate => 6-Phospho-D-gluconate. D-Glucono-1,5-lactone 6-phosphate + H2O <=> 6-Phospho-D-gluconate (R02035, EC 3.1.1.31). Catalysed by 6-phosphogluconolactonase: pgl (C2L64_03470); 6-phosphogluconolactonase: C2L64_37950, C2L64_11815.
Step 3: 6-Phospho-D-gluconate => D-Ribulose 5-phosphate. 6-Phospho-D-gluconate + NADP+ <=> D-Ribulose 5-phosphate + CO2 + NADPH + H+ (R01528, EC 1.1.1.44). Catalysed by 6-phosphogluconate dehydrogenase: C2L64_28185, gnd (C2L64_07955). Alternatively: 6-Phospho-D-gluconate + NAD+ <=> D-Ribulose 5-phosphate + CO2 + NADH + H+ (R10221, EC 1.1.1.343). Catalysed by 6-phosphogluconate dehydrogenase: C2L64_28185, gnd.
Step 4: D-Ribulose 5-phosphate <=> D-Xylulose 5-phosphate (R01529, EC 5.1.3.1). Catalysed by ribulose-phosphate 3-epimerase: C2L64_16065.
Step 5: From the product of step 3: D-Ribulose 5-phosphate <=> D-Ribose 5-phosphate. D-Ribose 5-phosphate <=> D-Ribulose 5-phosphate (R01056, EC 5.3.1.6). Catalysed by ribose 5-phosphate isomerase A: C2L64_09885.
Step 6: D-Ribose 5-phosphate + D-Xylulose 5-phosphate <=> Sedoheptulose 7-phosphate + D-Glyceraldehyde 3-phosphate. Sedoheptulose 7-phosphate + D-Glyceraldehyde 3-phosphate <=> D-Ribose 5-phosphate + D-Xylulose 5-phosphate (R01641, EC 2.2.1.1). Catalysed by transketolase: tkt (C2L64_15520), C2L64_42955, C2L64_42960, C2L64_13915, C2L64_13920.
Step 7: Sedoheptulose 7-phosphate + D-Glyceraldehyde 3-phosphate <=> D-Erythrose 4-phosphate + D-Fructose 6-phosphate (R08575, EC 2.2.1.2). Catalysed by transaldolase: tal (C2L64_11885).
Step 8: D-Erythrose 4-phosphate + D-Xylulose 5-phosphate <=> D-Fructose 6-phosphate + D-Glyceraldehyde 3-phosphate. D-Fructose 6-phosphate + D-Glyceraldehyde 3-phosphate <=> D-Erythrose 4-phosphate + D-Xylulose 5-phosphate (R01067, EC 2.2.1.1). Catalysed by transketolase: tkt, C2L64_42955, C2L64_42960, C2L64_13915, C2L64_13920.
Step 9: D-Fructose 6-phosphate <=> alpha-D-Glucose 6-phosphate. alpha-D-Glucose 6-phosphate <=> D-Fructose 6-phosphate (R13199, EC 5.3.1.9). Catalysed by glucose-6-phosphate isomerase: C2L64_08745.
Step 10: alpha-D-Glucose 6-phosphate <=> beta-D-Glucose 6-phosphate (R02739, EC 5.3.1.9). Catalysed by glucose-6-phosphate isomerase: C2L64_08745.

## Reaction sequence 2
Step 1: beta-D-Glucose 6-phosphate => D-Glucono-1,5-lactone 6-phosphate. Reaction R02736 (C2L64_14375, zwf), as in step 1 of reaction sequence 1.
Step 2: D-Glucono-1,5-lactone 6-phosphate => 6-Phospho-D-gluconate. Reaction R02035 (pgl, C2L64_37950, C2L64_11815), as in step 2 of reaction sequence 1.
Step 3: 6-Phospho-D-gluconate => 2-Dehydro-3-deoxy-6-phospho-D-gluconate. 6-Phospho-D-gluconate <=> 2-Dehydro-3-deoxy-6-phospho-D-gluconate + H2O (R02036, EC 4.2.1.12). Catalysed by phosphogluconate dehydratase: C2L64_15425.
Step 4: 2-Dehydro-3-deoxy-6-phospho-D-gluconate <=> D-Glyceraldehyde 3-phosphate + Pyruvate (R05605, EC 4.1.2.14). Catalysed by 2-dehydro-3-deoxyphosphogluconate aldolase / (4S)-4-hydroxy-2-oxoglutarate aldolase: C2L64_15420.

## Further reactions
  D-Fructose 1,6-bisphosphate <=> D-Glyceraldehyde 3-phosphate. D-Fructose 1,6-bisphosphate <=> Glycerone phosphate + D-Glyceraldehyde 3-phosphate (R01068, EC 4.1.2.13). Catalysed by fructose-bisphosphate aldolase, class I: C2L64_22310; fructose-bisphosphate aldolase, class II: C2L64_02550.
  D-Ribose 5-phosphate <=> 5-Phospho-alpha-D-ribose 1-diphosphate. ATP + D-Ribose 5-phosphate <=> AMP + 5-Phospho-alpha-D-ribose 1-diphosphate (R01049, EC 2.7.6.1). Catalysed by ribose-phosphate pyrophosphokinase: C2L64_01755.
  2-Dehydro-3-deoxy-D-gluconate => 2-Dehydro-3-deoxy-6-phospho-D-gluconate. ATP + 2-Dehydro-3-deoxy-D-gluconate <=> ADP + 2-Dehydro-3-deoxy-6-phospho-D-gluconate (R01541, EC 2.7.1.45). Catalysed by 2-dehydro-3-deoxygluconokinase: C2L64_08995, C2L64_07060.
  6-Phospho-D-gluconate => 6-Phospho-2-dehydro-D-gluconate. 6-Phospho-D-gluconate + NAD+ <=> 6-Phospho-2-dehydro-D-gluconate + NADH + H+ (R02032, EC 1.1.1.43). Catalysed by phosphogluconate 2-dehydrogenase: C2L64_42750.
  6-Phospho-D-gluconate => 6-Phospho-2-dehydro-D-gluconate. 6-Phospho-D-gluconate + NADP+ <=> 6-Phospho-2-dehydro-D-gluconate + NADPH + H+ (R02034, EC 1.1.1.43). Catalysed by phosphogluconate 2-dehydrogenase: C2L64_42750.
  D-Xylulose 5-phosphate => D-Glyceraldehyde 3-phosphate. D-Xylulose 5-phosphate + Orthophosphate <=> Acetyl phosphate + D-Glyceraldehyde 3-phosphate + H2O (R01621, EC 4.1.2.9). Catalysed by xylulose-5-phosphate/fructose-6-phosphate phosphoketolase: C2L64_26075.
  D-Fructose 1,6-bisphosphate => D-Fructose 6-phosphate. D-Fructose 1,6-bisphosphate + H2O <=> D-Fructose 6-phosphate + Orthophosphate (R00762, EC 3.1.3.11). Catalysed by fructose-1,6-bisphosphatase I / sedoheptulose-1,7-bisphosphatase: C2L64_38245, C2L64_21840; fructose-1,6-bisphosphatase I: C2L64_03820.
  alpha-D-Glucose 6-phosphate <=> beta-D-Fructose 6-phosphate (R02740, EC 5.3.1.9). Catalysed by glucose-6-phosphate isomerase: C2L64_08745.
  D-Gluconic acid => 6-Phospho-D-gluconate. ATP + D-Gluconic acid <=> ADP + 6-Phospho-D-gluconate (R01737, EC 2.7.1.12). Catalysed by gluconokinase: C2L64_15410.
  D-Gluconic acid <=> 2-Keto-D-gluconic acid. D-Gluconic acid + NADP+ <=> 2-Keto-D-gluconic acid + NADPH + H+ (R01739, EC 1.1.1.215). Catalysed by glyoxylate/hydroxypyruvate/2-ketogluconate reductase: C2L64_07070, C2L64_04500.
  D-Gluconic acid => 2-Keto-D-gluconic acid. D-Gluconic acid + FAD <=> 2-Keto-D-gluconic acid + FADH2 (R01741, EC 1.1.99.3). Catalysed by gluconate 2-dehydrogenase alpha chain: C2L64_45740; gluconate 2-dehydrogenase gamma chain: C2L64_45735.
  D-Glucose => D-Glucono-1,5-lactone. D-Glucose + Quinone <=> D-Glucono-1,5-lactone + Hydroquinone (R00305, EC 1.1.5.9). Catalysed by glucose dehydrogenase: C2L64_31765.
  D-Glucono-1,5-lactone => D-Gluconic acid. D-Glucono-1,5-lactone + H2O <=> D-Gluconic acid (R01519, EC 3.1.1.17). Catalysed by gluconolactonase: C2L64_19705, C2L64_21025.
  D-Ribose <=> D-Ribose 5-phosphate. ATP + D-Ribose <=> ADP + D-Ribose 5-phosphate (R01051, EC 2.7.1.15). Catalysed by ribokinase: rbsK (C2L64_25950), C2L64_34510, rbsK (C2L64_07165), rbsK (C2L64_22105).
  alpha-D-Ribose 1-phosphate <=> D-Ribose 5-phosphate (R01057, EC 5.4.2.2). Catalysed by phosphomannomutase / phosphoglucomutase: C2L64_13535.
  2-Deoxy-D-ribose 5-phosphate <=> D-Glyceraldehyde 3-phosphate. 2-Deoxy-D-ribose 5-phosphate <=> D-Glyceraldehyde 3-phosphate + Acetaldehyde (R01066, EC 4.1.2.4). Catalysed by deoxyribose-phosphate aldolase: deoC (C2L64_22090).
  Deoxyribose <=> 2-Deoxy-D-ribose 5-phosphate. 2-Deoxy-D-ribose 5-phosphate + ADP <=> Deoxyribose + ATP (R02750, EC 2.7.1.15). Catalysed by ribokinase: rbsK, C2L64_34510.
  D-Glucose => D-Glucono-1,5-lactone. D-Glucose + Ubiquinone <=> D-Glucono-1,5-lactone + Ubiquinol (R06620, EC 1.1.5.2). Catalysed by quinoprotein glucose dehydrogenase: C2L64_47070.
  D-Ribose 1,5-bisphosphate => 5-Phospho-alpha-D-ribose 1-diphosphate. D-Ribose 1,5-bisphosphate + ATP <=> 5-Phospho-alpha-D-ribose 1-diphosphate + ADP (R06836, EC 2.7.4.23). Catalysed by ribose 1,5-bisphosphokinase: C2L64_21405.
  D-Glucosaminate-6-phosphate => 2-Dehydro-3-deoxy-6-phospho-D-gluconate. D-Glucosaminate-6-phosphate <=> 2-Dehydro-3-deoxy-6-phospho-D-gluconate + Ammonia (R10408, EC 4.3.1.29). Catalysed by D-glucosaminate-6-phosphate ammonia-lyase: C2L64_38750.

Name of this pathway: Pentose phosphate pathway - Paraburkholderia hospita
KEGG pathway phs00030
Class: Metabolism > Carbohydrate metabolism

The pentose phosphate pathway is a process of glucose turnover that produces NADPH as reducing equivalents and pentoses as essential parts of nucleotides. There are two different phases in the pathway. One is irreversible oxidative phase in which glucose-6P is converted to ribulose-5P by oxidative decarboxylation, and NADPH is generated. The other is reversible non-oxidative phase in which phosphorylated sugars are interconverted to generate xylulose-5P, ribulose-5P, and ribose-5P. Phosphoribosyl pyrophosphate (PRPP) formed from ribose-5P is an activated compound used in the biosynthesis of histidine and purine/pyrimidine nucleotides. This pathway map also shows the Entner-Doudoroff pathway where 6-P-gluconate is dehydrated and then cleaved into pyruvate and glyceraldehyde-3P.

## Modules complete in this genome
  Pentose phosphate pathway (Pentose phosphate cycle) (M00004)
  PRPP biosynthesis, ribose-5P => PRPP (M00005)
  Pentose phosphate pathway, oxidative phase, glucose-6P => ribulose-5P (M00006)
  Pentose phosphate pathway, non-oxidative phase, fructose-6P => ribose-5P (M00007)
  Entner-Doudoroff pathway, glucose-6P => glyceraldehyde-3P + pyruvate (M00008)
